A KEGG organism pathway
Organism: Blastomonas sp. RAC04 (Prokaryotes > Bacteria > Alphaproteobacteria > Blastomonas)
Derived from the reference map by orthology, which does not show that the pathway is active here.

[Genes]
BSY18_2904: tRNA-Met [K14230]
BSY18_3129: tRNA-Met [K14230]
BSY18_316: tRNA-Met [K14230]
BSY18_596: tRNA-Met [K14230]
dnaK (BSY18_893): chaperone protein DnaK [K04043]
groL (BSY18_1136): chaperonin GroL [K04077; EC 5.6.1.7]

Name of this pathway: Integrated stress response (ISR) signaling pathway - Blastomonas sp. RAC04
KEGG pathway blas04156
Class: Cellular Processes > Cell growth and death
